A KEGG organism pathway
Organism: Crotalus tigris (Tiger rattlesnake) (Eukaryotes > Animals > Reptiles > Squamata)
The steps and any description are KEGG's general ones. This genome's genes are matched to them by orthology.

[Genes]
  SNW1 (120311727): SNW domain-containing protein 1 [K06063]
  PPIE (120301198): peptidyl-prolyl cis-trans isomerase E isoform X1 [K09564; EC 5.2.1.8]
  PPIH (120319092): peptidyl-prolyl cis-trans isomerase H isoform X1 [K09567; EC 5.2.1.8]
  120308324: pre-mRNA-processing factor 19 isoform X1 [K10599; EC 2.3.2.27]
  PRPF19 (120308325): pre-mRNA-processing factor 19 [K10599; EC 2.3.2.27]
  120307568: small nuclear ribonucleoprotein B and B' [K11086]
  SNRPD1 (120304968): small nuclear ribonucleoprotein D1 [K11087]
  SNRPD3 (120297910): small nuclear ribonucleoprotein D3 [K11088]
  SNRPA (120316384): U1 small nuclear ribonucleoprotein A [K11091]
  SNRPA1 (120315137): U2 small nuclear ribonucleoprotein A' [K11092]
  SNRNP70 (120315597): U1 small nuclear ribonucleoprotein 70kDa [K11093]
  SNRPB2 (120310676): U2 small nuclear ribonucleoprotein B'' [K11094]
  SNRPC (120306240): U1 small nuclear ribonucleoprotein C [K11095]
  SNRPD2 (120299874): small nuclear ribonucleoprotein D2 [K11096]
  SNRPE (120306763): small nuclear ribonucleoprotein E [K11097]
  SNRPF (120314746): small nuclear ribonucleoprotein F [K11098]
  SNRPG (120299372): small nuclear ribonucleoprotein G [K11099]
  SART1 (120315493): U4/U6.U5 tri-snRNP-associated protein 1 [K11984]
  LSM2 (120314257): U6 snRNA-associated Sm-like protein LSm2 [K12621]
  LSM3 (120302818): U6 snRNA-associated Sm-like protein LSm3 [K12622]
  LSM4 (120304298): U6 snRNA-associated Sm-like protein LSm4 [K12623]
  LSM5 (120305278): U6 snRNA-associated Sm-like protein LSm5 [K12624]
  LSM6 (120306215): U6 snRNA-associated Sm-like protein LSm6 [K12625]
  LSM7 (120299537): U6 snRNA-associated Sm-like protein LSm7 [K12626]
  LSM8 (120308219): U6 snRNA-associated Sm-like protein LSm8 [K12627]
  PRPF4 (120298859): U4/U6 small nuclear ribonucleoprotein PRP4 [K12662]
  PPIL1 (120299007): peptidyl-prolyl cis-trans isomerase-like 1 isoform X1 [K12733; EC 5.2.1.8]
  HNRNPA1 (120302334): heterogeneous nuclear ribonucleoprotein A1/A3 [K12741]
  HNRNPA3 (120306323): heterogeneous nuclear ribonucleoprotein A1/A3 [K12741]
  DDX46 (120304383): probable ATP-dependent RNA helicase DDX46 isoform X1 [K12811; EC 5.6.2.7]
  DDX39B (120309280): spliceosome RNA helicase DDX39B [K12812; EC 5.6.2.7]
  DHX16 (120307284): pre-mRNA-splicing factor ATP-dependent RNA helicase DHX16 isoform X1 [K12813; EC 5.6.2.6]
  DHX38 (120302525): pre-mRNA-splicing factor ATP-dependent RNA helicase PRP16 isoform X1 [K12815; EC 5.6.2.6]
  CDC40 (120311550): pre-mRNA-processing factor 17 [K12816]
  PRPF18 (120314432): pre-mRNA-splicing factor 18 [K12817]
  DHX8 (120310123): ATP-dependent RNA helicase DHX8 isoform X1 [K12818; EC 5.6.2.6]
  SLU7 (120308035): pre-mRNA-processing factor SLU7 [K12819]
  DHX15 (120316195): pre-mRNA-splicing factor ATP-dependent RNA helicase DHX15 [K12820; EC 5.6.2.6]
  PRPF40A (120304621): pre-mRNA-processing factor 40 [K12821]
  PRPF40B (120318304): pre-mRNA-processing factor 40 [K12821]
  RBM25 (120303359): RNA-binding protein 25 [K12822]
  DDX5 (120300593): probable ATP-dependent RNA helicase DDX5 isoform X1 [K12823; EC 5.6.2.7]
  TCERG1 (120311757): transcription elongation regulator 1 [K12824]
  SF3A1 (120303220): splicing factor 3A subunit 1 [K12825]
  SF3A2 (120301363): splicing factor 3A subunit 2 [K12826]
  SF3A3 (120301672): splicing factor 3A subunit 3 [K12827]
  SF3B1 (120310050): splicing factor 3B subunit 1 [K12828]
  SF3B2 (120318508): splicing factor 3B subunit 2 [K12829]
  SF3B3 (120312617): splicing factor 3B subunit 3 [K12830]
  SF3B4 (120296694): splicing factor 3B subunit 4 [K12831]
  SF3B5 (120309524): splicing factor 3B subunit 5 [K12832]
  SF3B6 (120298511): pre-mRNA branch site protein p14 [K12833]
  PHF5A (120304691): PHD finger-like domain-containing protein 5A [K12834]
  DDX42 (120313690): ATP-dependent RNA helicase DDX42 isoform X1 [K12835; EC 5.6.2.7]
  U2AF1 (120319624): splicing factor U2AF 35 kDa subunit [K12836]
  U2AF2 (120304429): splicing factor U2AF 65 kDa subunit [K12837]
  PUF60 (120317775): poly(U)-binding-splicing factor PUF60 [K12838]
  SMNDC1 (120299893): survival of motor neuron-related-splicing factor 30 [K12839]
  RBM17 (120320088): splicing factor 45 [K12840]
  CHERP (120305966): calcium homeostasis endoplasmic reticulum protein [K12841]
  U2SURP (120314405): U2-associated protein SR140 [K12842]
  PRPF3 (120296660): U4/U6 small nuclear ribonucleoprotein PRP3 [K12843]
  PRPF31 (120304464): U4/U6 small nuclear ribonucleoprotein PRP31 [K12844]
  SNU13 (120304699): NHP2-like protein 1 [K12845]
  SNRNP27 (120299401): U4/U6.U5 tri-snRNP-associated protein 3 [K12846]
  USP39 (120299384): U4/U6.U5 tri-snRNP-associated protein 2 [K12847]
  ZMAT2 (120300264): U4/U6.U5 tri-snRNP component SNU23 [K12848]
  PRPF38A (120297426): pre-mRNA-splicing factor 38A [K12849]
  PRPF38B (120301889): pre-mRNA-splicing factor 38B [K12850]
  EFTUD2 (120302663): 116 kDa U5 small nuclear ribonucleoprotein component [K12852]
  SNRNP200 (120318783): U5 small nuclear ribonucleoprotein 200 kDa helicase [K12854; EC 5.6.2.6]
  PRPF6 (120300642): pre-mRNA-processing factor 6 [K12855]
  PRPF8 (120319400): pre-mRNA-processing factor 8 [K12856]
  SNRNP40 (120301642): Prp8 binding protein [K12857]
  DDX23 (120302346): probable ATP-dependent RNA helicase DDX23 [K12858; EC 5.6.2.7]
  TXNL4A (120299982): U5 snRNP protein, DIM1 family [K12859]
  CDC5L (120300438): pre-mRNA-splicing factor CDC5/CEF1 [K12860]
  BCAS2 (120314140): pre-mRNA-splicing factor SPF27 [K12861]
  PLRG1 (120309601): pleiotropic regulator 1 [K12862]
  CWC15 (120310562): protein CWC15 [K12863]
  120316921: beta-catenin-like protein 1 [K12864]
  CTNNBL1 (120319381): beta-catenin-like protein 1 [K12864]
  PQBP1 (120299544): polyglutamine-binding protein 1 [K12865]
  WBP11 (120312856): WW domain-binding protein 11 [K12866]
  XAB2 (120315321): pre-mRNA-splicing factor SYF1 [K12867]
  SYF2 (120316915): pre-mRNA-splicing factor SYF2 [K12868]
  CRNKL1 (120300193): crooked neck [K12869]
  120307627: pre-mRNA-splicing factor ISY1 [K12870]
  CCDC12 (120319677): coiled-coil domain-containing protein 12 [K12871]
  RBM22 (120306885): pre-mRNA-splicing factor RBM22/SLT11 [K12872]
  BUD31 (120315705): bud site selection protein 31 [K12873]
  AQR (120304869): intron-binding protein aquarius [K12874]
  ACIN1 (120317997): apoptotic chromatin condensation inducer in the nucleus [K12875]
  RBM8A (120314923): RNA-binding protein 8A [K12876]
  MAGOH (120297401): protein mago nashi [K12877]
  THOC1 (120303040): THO complex subunit 1 [K12878]
  THOC2 (120313573): THO complex subunit 2 [K12879]
  THOC3 (120314076): THO complex subunit 3 [K12880]
  ALYREF (120308509): THO complex subunit 4 [K12881]
  120303794: nuclear cap-binding protein subunit 1 [K12882]
  NCBP1 (120303795): nuclear cap-binding protein subunit 1 [K12882]
  NCBP2 (120313203): nuclear cap-binding protein subunit 2 [K12883]
  HNRNPC (120301048): heterogeneous nuclear ribonucleoprotein C1/C2 [K12884]
  RBMX (120313165): heterogeneous nuclear ribonucleoprotein G [K12885]
  HNRNPK (120299074): heterogeneous nuclear ribonucleoprotein K [K12886]
  HNRNPM (120299600): heterogeneous nuclear ribonucleoprotein M [K12887]
  HNRNPU (120319836): heterogeneous nuclear ribonucleoprotein U [K12888]
  SRSF1 (120301225): serine/arginine-rich splicing factor 1 [K12890]
  SRSF2 (120301214): serine/arginine-rich splicing factor 2/8 [K12891]
  SRSF3 (120298984): serine/arginine-rich splicing factor 3 [K12892]
  SRSF6 (120299168): serine/arginine-rich splicing factor 4/5/6 [K12893]
  120299305: serine/arginine-rich splicing factor 4/5/6 [K12893]
  120299312: serine/arginine-rich splicing factor 4/5/6 [K12893]
  SRSF4 (120304142): serine/arginine-rich splicing factor 4/5/6 [K12893]
  SRSF7 (120297832): serine/arginine-rich splicing factor 7 [K12896]
  TRA2A (120307367): transformer-2 protein [K12897]
  TRA2B (120317643): transformer-2 protein [K12897]
  SRSF10 (120316887): serine/arginine-rich splicing factor 10 [K12900]
  EIF4A3 (120297806): eukaryotic initiation factor 4A-III [K13025; EC 5.6.2.7]
  SF1 (120318480): splicing factor 1 [K13095]
  FUS (120302220): RNA-binding protein FUS [K13098]
  GPKOW (120309642): G patch domain and KOW motifs-containing protein [K13101]
  BUD13 (120301950): pre-mRNA-splicing factor CWC26 [K13106]
  RBMX2 (120302429): RNA-binding motif protein, X-linked 2 [K13107]
  SNIP1 (120301593): smad nuclear-interacting protein 1 [K13108]
  THOC5 (120303283): THO complex subunit 5 [K13174]
  THOC6 (120302193): THO complex subunit 6 [K13175]
  THOC7 (120315483): THO complex subunit 7 [K13176]
  120316810: U1 spliceosomal RNA [K14276]
  120313371: U5 spliceosomal RNA [K14279]
  120318781: U5 spliceosomal RNA [K14279]
  120297206: U6 spliceosomal RNA [K14280]
  120303987: U6 spliceosomal RNA [K14280]
  CASC3 (120315229): protein CASC3 [K14323]
  SRSF9 (120297902): serine/arginine-rich splicing factor 9 [K21123]
  CWC25 (120319665): pre-mRNA-splicing factor CWC25 [K28450]
  YJU2 (120310656): splicing factor YJU2 [K28527]

This pathway is Spliceosome - Crotalus tigris (Tiger rattlesnake).
KEGG pathway ctig03040
Class: Genetic Information Processing > Transcription
